Organism: Mycolicibacterium vanbaalenii PYR-1. Proteins placed by automatic annotation (unreviewed entries).

Sub-pathway: FMN from riboflavin (ATP route)
Step 1 of 1: riboflavin kinase (EC 2.7.1.26); FAD synthase (EC 2.7.7.2). Genes: Mvan_2348 (A1T7L2)
  riboflavin + ATP = FMN + ADP + H(+) [RHEA:14357]
  FMN + ATP + H(+) = FAD + diphosphate [RHEA:17237]

Pathway: FMN biosynthesis (cofactor biosynthesis) in Mycolicibacterium vanbaalenii PYR-1.
